Heme O biosynthesis in Sphingorhabdus lacus

Class: Porphyrin-containing compound metabolism. Proteins placed by automatic annotation (unreviewed entries).

Sub-pathway: heme O from protoheme
Step 1 of 1: heme o synthase (EC 2.5.1.141). Genes: ctaB (EUU25_13190, A0A6I6LAA0)
  heme b + (2E,6E)-farnesyl diphosphate + H2O = Fe(II)-heme o + diphosphate [RHEA:28070]
